Organism: Homo sapiens

Components:
1. MVK (Mevalonate kinase, UniProt Q03426)
2. KLHL10 (Kelch-like protein 10, UniProt Q6JEL2)
3. SPACA4 (Sperm acrosome membrane-associated protein 4, UniProt Q8TDM5)
4. LEF1 (Lymphoid enhancer-binding factor 1, UniProt Q9UJU2)

hu.MAP: huMAP3_08551.1
Evidence: machine learning method evidence used in automatic assertion (ECO:0008004)

Complex: Predicted complex KLHL10-LEF1-MVK-SPACA4
Complex Portal accession: CPX-18124